Organism: Vallitalea guaymasensis. Proteins placed by automatic annotation (unreviewed entries).

Sub-pathway: CTP from cytidine
Step 1 of 3: uridine/cytidine kinase (EC 2.7.1.48). Genes: udk (HYG85_12425, A0A8J8SCE4)
  cytidine + ATP = CMP + ADP + H(+) [RHEA:24674]
  uridine + ATP = UMP + ADP + H(+) [RHEA:16825]

Pathway: CTP biosynthesis via salvage pathway (pyrimidine metabolism) in Vallitalea guaymasensis.
